Subunit: NET1
Organism: Homo sapiens

Predicted complexes listed under this subunit:
- MBD4, NET1, CCT8L2 [hu.MAP3]
- MBD4, NET1, SMYD4, CCT8L2 [hu.MAP3]
- MBD4, PWWP3A, NET1, CCT8L2 [hu.MAP3]
- MBD4, PWWP3A, NET1, DGKH, CCT8L2 [hu.MAP3]
- SBNO1, ERN1, SHB, TAFA1, NET1, RAD54L, NTAQ1, ZHX3 [hu.MAP3]
- SBNO1, ERN1, SHB, CRTC2, NET1, NFATC2IP, RAD54L, NTAQ1, INPP4A, PRADC1, ZHX3, MTG2, ARFGAP3, SIX4 [hu.MAP2]